Organism: Brachybacterium avium. Proteins placed by automatic annotation (unreviewed entries).

Sub-pathway: 2-hydroxy-3-oxobutyl phosphate from D-ribulose 5-phosphate
Step 1 of 1: 3,4-dihydroxy-2-butanone-4-phosphate synthase (EC 4.1.99.12); GTP cyclohydrolase II (EC 3.5.4.25). Genes: ribA (CFK39_08265, A0A220UCI8)
  D-ribulose 5-phosphate = (2S)-2-hydroxy-3-oxobutyl phosphate + formate + H(+) [RHEA:18457]
  GTP + 4 H2O = 2,5-diamino-6-hydroxy-4-(5-phosphoribosylamino)-pyrimidine + formate + 2 phosphate + 3 H(+) [RHEA:23704]

Sub-pathway: 5-amino-6-(D-ribitylamino)uracil from GTP
Step 2 of 4: diaminohydroxyphosphoribosylaminopyrimidine deaminase (EC 3.5.4.26); 5-amino-6-(5-phosphoribosylamino)uracil reductase (EC 1.1.1.193). Genes: ribD (CFK39_08255, A0A220UCL6)
  2,5-diamino-6-hydroxy-4-(5-phosphoribosylamino)-pyrimidine + H2O + H(+) = 5-amino-6-(5-phospho-D-ribosylamino)uracil + NH4(+) [RHEA:21868]
  5-amino-6-(5-phospho-D-ribitylamino)uracil + NADP(+) = 5-amino-6-(5-phospho-D-ribosylamino)uracil + NADPH + H(+) [RHEA:17845]

Sub-pathway: riboflavin from 2-hydroxy-3-oxobutyl phosphate and 5-amino-6-(D-ribitylamino)uracil
Step 1 of 2: 6,7-dimethyl-8-ribityllumazine synthase (EC 2.5.1.78). Genes: ribH (CFK39_08270, A0A220UC80)
  (2S)-2-hydroxy-3-oxobutyl phosphate + 5-amino-6-(D-ribitylamino)uracil = 6,7-dimethyl-8-(1-D-ribityl)lumazine + phosphate + 2 H2O + H(+) [RHEA:26152]

Pathway: riboflavin biosynthesis (cofactor biosynthesis) in Brachybacterium avium.
